Organism: Brunnivagina elsteri CCALA 953. Proteins placed by automatic annotation (unreviewed entries).

Sub-pathway: AMP from ADP
Step 1 of 1: adenylate kinase (EC 2.7.4.3). Genes: adk (CK510_11690, A0A2A2TJF4), adk (CK510_11635, A0A2A2TJS7)
  AMP + ATP = 2 ADP [RHEA:12973]

Sub-pathway: AMP from adenine
Step 1 of 1: adenine phosphoribosyltransferase (EC 2.4.2.7). Genes: apt (CK510_10075, A0A2A2TKA5)
  AMP + diphosphate = 5-phospho-alpha-D-ribose 1-diphosphate + adenine [RHEA:16609]

Pathway: AMP biosynthesis via salvage pathway (purine metabolism) in Brunnivagina elsteri CCALA 953.
